# Coenzyme metabolism > iron-sulfur cluster assembly machinery > mitochondrial ISC system > transfer phase

Organism: Amborella trichopoda
Source: MapMan bin assignment (PLAZA 5.0)

Coenzyme metabolism > iron-sulfur cluster assembly machinery > mitochondrial ISC system > transfer phase > scaffold protein (ISC-A) (1):
- ATR0789G023

Coenzyme metabolism > iron-sulfur cluster assembly machinery > mitochondrial ISC system > transfer phase > scaffold protein (NFU4/5) (1):
- ATR0820G097

Coenzyme metabolism > iron-sulfur cluster assembly machinery > mitochondrial ISC system > transfer phase > assembly factor (INDL) (1):
ATR0665G343

Coenzyme metabolism > iron-sulfur cluster assembly machinery > mitochondrial ISC system > transfer phase > assembly factor (IBA57) (1):
ATR0757G012

Coenzyme metabolism > iron-sulfur cluster assembly machinery > mitochondrial ISC system > transfer phase > chaperone (HSCA) (2):
ATR0800G178, ATR0605G346

Coenzyme metabolism > iron-sulfur cluster assembly machinery > mitochondrial ISC system > transfer phase > chaperone (HSCB) (1):
ATR0697G265

Identifier: 7.11.2.2
Parent bin: Coenzyme metabolism > iron-sulfur cluster assembly machinery > mitochondrial ISC system
Child terms with annotated genes: Coenzyme metabolism > iron-sulfur cluster assembly machinery > mitochondrial ISC system > transfer phase > scaffold protein (ISC-A) (1); Coenzyme metabolism > iron-sulfur cluster assembly machinery > mitochondrial ISC system > transfer phase > scaffold protein (NFU4/5) (1); Coenzyme metabolism > iron-sulfur cluster assembly machinery > mitochondrial ISC system > transfer phase > assembly factor (INDL) (1); Coenzyme metabolism > iron-sulfur cluster assembly machinery > mitochondrial ISC system > transfer phase > assembly factor (IBA57) (1); Coenzyme metabolism > iron-sulfur cluster assembly machinery > mitochondrial ISC system > transfer phase > chaperone (HSCA) (2); Coenzyme metabolism > iron-sulfur cluster assembly machinery > mitochondrial ISC system > transfer phase > chaperone (HSCB) (1)
